One subsystem of EMBL GEMs Actinomadura latina NBRC 106108, a genome-scale metabolic model of Actinomadura latina NBRC 106108: 5 reactions and 2 genes.
The model file names no subsystems; reactions are grouped by the subsystem or pathway that their identifiers have in BiGG, VMH, KEGG or MetaCyc, so a group may be only a fragment of its pathway.

1. 3-hydroxyacyl-CoA dehydratase (3-hydroxyisobutyryl-CoA) (mitochondria), EC 4.2.1.17
   H2O + 2-Methylprop-2-enoyl-CoA => (S)-3-Hydroxyisobutyryl-CoA  (cytosol)

2. 2 Methylprop 2 enoyl CoA  2 Methylbut 2 enoyl CoA, EC 4.2.1.17
   H2O + Trans-2-Methylbut-2-enoyl-CoA <=> (S)-3-Hydroxy-2-methylbutyryl-CoA  (cytosol)
   Genes: WP_067629895.1

3. 3 hydroxyacyl CoA dehydrogenase  2 Methylacetoacetyl CoA, EC 1.1.1.35
   NAD+ + (S)-3-Hydroxy-2-methylbutyryl-CoA <=> H+ + NADH + 2-Methyl-3-acetoacetyl-CoA  (cytosol)

4. 2-Methylacetyl-CoA thiolase, EC 2.3.1.9
   CoA + 2-Methyl-3-acetoacetyl-CoA => Acetyl-CoA + Propanoyl-CoA  (cytosol)
   Genes: WP_067632693.1

5. 2-oxoisovalerate dehydrogenase (acylating; 3-methyl-2-oxopentanoate), EC 1.2.1.25
   (S)-3-Methyl-2-oxopentanoate + CoA + NAD+ => CO2 + NADH + 2-Methylbutanoyl-CoA  (cytosol)

Genes: WP_067629895.1, WP_067632693.1

Subsystem: Valine, leucine and isoleucine degradation